Ribosome - Thermococcus aggregans
KEGG pathway tagg03010
Organism: Thermococcus aggregans (Prokaryotes > Archaea > Methanobacteriota > Thermococcus)
Projected from a reference pathway through KEGG orthologs, so not all of it need apply to this organism.
Only part of this genome's gene assignments is listed here.
Class: Genetic Information Processing > Translation

[Genes]
- rpl12p (NF865_00855): large subunit ribosomal protein L12 [K02869]
- NF865_01205: 50S ribosomal protein L14 [K02874]
- NF865_01070: 50S ribosomal protein L18e [K02883]
- rplV (NF865_01235): large subunit ribosomal protein L22 [K02890]
- rplX (NF865_01200): large subunit ribosomal protein L24 [K02895]
- rpmC (NF865_01225): large subunit ribosomal protein L29 [K02904]
- NF865_00120: 50S ribosomal protein L37e [K02922]
- NF865_00680: 50S ribosomal protein L40e [K02927]
- rpl4p (NF865_01255): large subunit ribosomal protein L4e [K02930]
- rpl7ae (NF865_00590): large subunit ribosomal protein L7Ae [K02936]
- NF865_01085: 30S ribosomal protein S11 [K02948]
- rpsB (NF865_01035): small subunit ribosomal protein S2 [K02967]
- NF865_01230: 30S ribosomal protein S3 [K02982]
- NF865_01195: 30S ribosomal protein S4e [K02987]
- rpsE (NF865_01155): small subunit ribosomal protein S5 [K02988]
- rpsG (NF865_00785): small subunit ribosomal protein S7 [K02992]
- NF865_01180: 30S ribosomal protein S8 [K02994]
- NF865_04160: 30S ribosomal protein S8e [K02995]
